Organism: Sarcoptes scabiei. Proteins placed by automatic annotation (unreviewed entries).

Member: tRNA carboxymethyluridine synthase (EC 2.3.1.311). Genes: SSS_3642 (A0A834RGD9)
  uridine(34) in tRNA + acetyl-CoA + S-adenosyl-L-methionine + H2O = 5-(carboxymethyl)uridine(34) in tRNA + 5'-deoxyadenosine + L-methionine + CoA + 2 H(+) [RHEA:61020]
Other members. Genes: SSS_5132 (A0A132AMB7), SSS_6977 (A0A834R1J2), SSS_3437 (A0A834RAF0), SSS_5618 (A0A834RD07), SSS_2442 (A0A834RD37), SSS_8247 (A0A834RE37), SSS_4609 (A0A834VBQ7)

Pathway: 5-methoxycarbonylmethyl-2-thiouridine-tRNA biosynthesis (trna modification) in Sarcoptes scabiei.
